Polypeptide chain elongation in Sphingorhabdus rigui

Class: Protein biosynthesis. Proteins placed by automatic annotation (unreviewed entries).

Other members. Genes: efp (GGR91_000969, A0A840B0K9)
